16S rRNA modification in Methylovorus glucosotrophus SIP3-4

Genome GCF_000023745.1 (Betaproteobacteria); 11 of 16 orthologous groups present.

- RsmA, 16S rRNA A1518 and A1519 N6-dimethyltransferase RsmA/KsgA/DIM1 (COG0030; EC 2.1.1.182): MSIP34_RS02930 (WP_015829455.1, 254 aa)
  adenosine(1518)/adenosine(1519) in 16S rRNA + 4 S-adenosyl-L-methionine = N(6)-dimethyladenosine(1518)/N(6)-dimethyladenosine(1519) in 16S rRNA + 4 S-adenosyl-L-homocysteine + 4 H(+)
- RsmB, 16S rRNA C967 or C1407 C5-methylase, RsmB/RsmF family (COG0144; EC 2.1.1.176): MSIP34_RS00990 (WP_015829196.1, 427 aa), MSIP34_RS01175 (WP_015829219.1, 432 aa)
  cytidine(967) in 16S rRNA + S-adenosyl-L-methionine = 5-methylcytidine(967) in 16S rRNA + S-adenosyl-L-homocysteine + H(+)
- RsmD, 16S rRNA G966 N2-methylase RsmD (COG0742; EC 2.1.1.171): MSIP34_RS09715 (WP_041370117.1, 197 aa)
  guanosine(966) in 16S rRNA + S-adenosyl-L-methionine = N(2)-methylguanosine(966) in 16S rRNA + S-adenosyl-L-homocysteine + H(+)
- RsmE, 16S rRNA U1498 N3-methylase RsmE (COG1385; EC 2.1.1.193): MSIP34_RS02445 (WP_015829380.1, 243 aa)
  uridine(1498) in 16S rRNA + S-adenosyl-L-methionine = N(3)-methyluridine(1498) in 16S rRNA + S-adenosyl-L-homocysteine + H(+)
- RsmG, 16S rRNA G527 N7-methylase RsmG (COG0357; EC 2.1.1.170): MSIP34_RS14160 (WP_015831245.1, 219 aa)
  guanosine(527) in 16S rRNA + S-adenosyl-L-methionine = N(7)-methylguanosine(527) in 16S rRNA + S-adenosyl-L-homocysteine
- RmsH, 16S rRNA C1402 N4-methylase RsmH (COG0275; EC 2.1.1.199): MSIP34_RS02305 (WP_015829363.1, 321 aa)
  cytidine(1402) in 16S rRNA + S-adenosyl-L-methionine = N(4)-methylcytidine(1402) in 16S rRNA + S-adenosyl-L-homocysteine + H(+)
- RsmI, 16S rRNA C1402 (ribose-2'-O) methylase RsmI (COG0313; EC 2.1.1.198): MSIP34_RS07095 (WP_015830101.1, 251 aa), MSIP34_RS11625 (WP_015830853.1, 283 aa)
  cytidine(1402) in 16S rRNA + S-adenosyl-L-methionine = 2'-O-methylcytidine(1402) in 16S rRNA + S-adenosyl-L-homocysteine + H(+)
- RimM, 16S rRNA maturation factor RimM (COG0806): MSIP34_RS12035 (WP_013443097.1, 161 aa)
- RsuA, 16S rRNA U516 or 23S rRNA U2605 pseudouridylate synthase RsuA (COG1187; EC 5.4.99.19): MSIP34_RS03000 (WP_013441421.1, 178 aa), MSIP34_RS04715 (WP_013441756.1, 362 aa), MSIP34_RS05795 (WP_015829891.1, 237 aa), MSIP34_RS13125 (WP_041370217.1, 448 aa)
  uridine(516) in 16S rRNA = pseudouridine(516) in 16S rRNA
- YbeY, 16S rRNA maturation RNase YbeY (COG0319): MSIP34_RS10670 (WP_015830705.1, 155 aa)
- RlmE, 16S rRNA U1369 methylase RlmE/FtsJ (COG0293): MSIP34_RS09480 (WP_015830488.1, 207 aa)
Not found in this genome: RsmC (COG2813), IMP4 (COG2136), Nop10 (COG2260), Tsr3 (COG2042), GAR1 (COG3277)
